Organism: Corynebacterium endometrii. Proteins placed by automatic annotation (unreviewed entries).

Sub-pathway: D-glyceraldehyde 3-phosphate and glycerone phosphate from D-glucose
Step 2 of 4: glucose-6-phosphate isomerase (EC 5.3.1.9). Genes: pgi (CENDO_03600, A0A4P7QEU0)
  alpha-D-glucose 6-phosphate = beta-D-fructose 6-phosphate [RHEA:11816]
Step 3 of 4: 6-phosphofructokinase (EC 2.7.1.11). Genes: pfkA (CENDO_04965, A0A4P7QF15)
  beta-D-fructose 6-phosphate + ATP = beta-D-fructose 1,6-bisphosphate + ADP + H(+) [RHEA:16109]
Step 4 of 4: fructose-bisphosphate aldolase (EC 4.1.2.13). Genes: fba (CENDO_10265, A0A4P7QKF6)
  beta-D-fructose 1,6-bisphosphate = D-glyceraldehyde 3-phosphate + dihydroxyacetone phosphate [RHEA:14729]

Sub-pathway: D-glyceraldehyde 3-phosphate from glycerone phosphate
Step 1 of 1: triose-phosphate isomerase (EC 5.3.1.1). Genes: tpiA (CENDO_06040, A0A4P7QI63)
  D-glyceraldehyde 3-phosphate = dihydroxyacetone phosphate [RHEA:18585]

Sub-pathway: pyruvate from D-glyceraldehyde 3-phosphate
Step 2 of 5: phosphoglycerate kinase (EC 2.7.2.3). Genes: pgk (CENDO_06045, A0A4V1CEL1)
  (2R)-3-phosphoglycerate + ATP = (2R)-3-phospho-glyceroyl phosphate + ADP [RHEA:14801]
Step 3 of 5: phosphoglycerate mutase (2,3-diphosphoglycerate-dependent) (EC 5.4.2.11); phosphoglycerate mutase (2,3-diphosphoglycerate-independent) (EC 5.4.2.12). Genes: gpmA (CENDO_01510, A0A4P7QFS2)
  (2R)-2-phosphoglycerate = (2R)-3-phosphoglycerate [RHEA:15901]
Step 4 of 5: phosphopyruvate hydratase (EC 4.2.1.11). Genes: eno (CENDO_04045, A0A4P7QEK8)
  (2R)-2-phosphoglycerate = phosphoenolpyruvate + H2O [RHEA:10164]
Step 5 of 5: pyruvate kinase (EC 2.7.1.40). Genes: pyk (CENDO_07370, A0A4V1CEN7)
  pyruvate + ATP = phosphoenolpyruvate + ADP + H(+) [RHEA:18157]

Pathway: glycolysis (carbohydrate degradation) in Corynebacterium endometrii.
